Tryptophan metabolism in Ethanoligenens harbinense YUAN 3
Subsystem of AGORA2 Ethanoligenens harbinense YUAN 3, a genome-scale metabolic model of Ethanoligenens harbinense YUAN 3, version 2.01. It holds 8 reactions and 7 genes.

- chorismate + L-glutamine -> anthranilate + L-glutamate + proton + Pyruvate in the cytosol. anthranilate synthase (EC 4.1.3.27), encoded by ETHHA_RS06675 and ETHHA_RS06670. MetaNetX MNXR32743.
- anthranilate + 5-Phospho-alpha-D-ribose 1-diphosphate -> Diphosphate + N-(5-Phospho-D-ribosyl)anthranilate in the cytosol. anthranilate phosphoribosyltransferase (EC 2.4.2.18), encoded by ETHHA_RS06680. MetaNetX MNXR68365.
- N-(5-Phospho-D-ribosyl)anthranilate <-> 1-(2-Carboxyphenylamino)-1-deoxy-D-ribulose 5-phosphate in the cytosol. phosphoribosylanthranilate isomerase (EC 5.3.1.24), encoded by ETHHA_RS06690. MetaNetX MNXR4422.
- 1-(2-Carboxyphenylamino)-1-deoxy-D-ribulose 5-phosphate + proton -> C-(3-Indolyl)-glycerol 3-phosphate + Carbon dioxide + Water in the cytosol. indole-3-glycerol-phosphate synthase (EC 4.1.1.48), encoded by ETHHA_RS06685. MetaNetX MNXR3091.
- C-(3-Indolyl)-glycerol 3-phosphate + L-serine -> Glyceraldehyde 3-phosphate + Water + L-tryptophan in the cytosol. tryptophan synthase (indoleglycerol phosphate) (EC 4.2.1.20), encoded by ETHHA_RS06695 and ETHHA_RS06700. MetaNetX MNXR7565.
- C-(3-Indolyl)-glycerol 3-phosphate <-> Glyceraldehyde 3-phosphate + Indole in the cytosol. (1S,2R)-1-C-(indol-3-yl)glycerol 3-phosphate (EC 4.2.1.20), encoded by ETHHA_RS06700 and ETHHA_RS06695. MetaNetX MNXR9546.
- Indole + L-serine -> Water + L-tryptophan in the cytosol. tryptophan synthase (indole) (EC 4.2.1.122, 4.2.1.20), encoded by ETHHA_RS06695 and ETHHA_RS06700.
- chorismate + Ammonium -> anthranilate + Water + proton + Pyruvate in the cytosol. anthranilate synthase 2 (EC 4.1.3.27), encoded by ETHHA_RS06670 and ETHHA_RS06675. MetaNetX MNXR81688.